9646 (GEMsforTrophicLevels): Transport reactions (part 16 of 20)
Organism: Ailuropoda melanoleuca
4129 reactions and 602 genes.

reaction | equation | compartment | EC | gene rule | PMID
3TDCRNtr: Transport of 3-Hydroxy-Tetradecanoyl Carnitine | 3-Hydroxy-Tetradecanoyl Carnitine [extracellular] ⇌ 3-Hydroxy-Tetradecanoyl Carnitine [cytosol] | several | - | - | -
3TETD7ECOACRNtr: Transport of 3-Hydroxy Tetradecenoyl-7-Carnitine | 3-Hydroxy Tetradecenoyl-7-Carnitine [extracellular] ⇌ 3-Hydroxy Tetradecenoyl-7-Carnitine [cytosol] | several | - | - | -
3THEXDDCOACRNtr: Transport of 3-Hydroxy Trans7, 10-Hexadecadienoyl Carnitine | 3-Hydroxy Trans7,10-Hexadecadienoyl Carnitine [extracellular] ⇌ 3-Hydroxy Trans7,10-Hexadecadienoyl Carnitine [cytosol] | several | - | - | -
3TTETDDCOACRNtr: Transport of 3-Hydroxy Trans5, 8Tetradecadienoyl Carnitine | 3-Hydroxy Trans5,8Tetradecadienoyl Carnitine [extracellular] ⇌ 3-Hydroxy Trans5,8Tetradecadienoyl Carnitine [cytosol] | several | - | - | -
C101CRNtr: Transport of Decenoyl Carnitine | Decenoyl Carnitine [extracellular] ⇌ Decenoyl Carnitine [cytosol] | several | - | - | -
C10CRNtr: Transport of Decanoyl Carnitine | Decanoyl Carnitine [extracellular] ⇌ Decanoyl Carnitine [cytosol] | several | - | - | -
C10DCtr: Transport of Sebacoyl Carnitine | Sebacoyl Carnitine [extracellular] ⇌ Sebacoyl Carnitine [cytosol] | several | - | - | -
C12DCtr: Transport of Dodecanedioyl Carnitine | Dodecanedioyl Carnitine [extracellular] ⇌ Dodecanedioyl Carnitine [cytosol] | several | - | - | -
C16DCtr: Transport of Hexadecanedioic Acid Mono-L-Carnitine Ester | Hexadecanedioic Acid Mono-L-Carnitine Ester [extracellular] ⇌ Hexadecanedioic Acid Mono-L-Carnitine Ester [cytosol] | several | - | - | -
C3DCtr: Transport of Malonyl Carnitine | Malonyl Carnitine [extracellular] ⇌ Malonyl Carnitine [cytosol] | several | - | - | -
C4DCtr: Transport of Succinyl Carnitine | Succinyl Carnitine [extracellular] ⇌ Succinyl Carnitine [cytosol] | several | - | - | -
C51CRNtr: Transport of Tiglyl Carnitine | Tiglyl Carnitine [extracellular] ⇌ Tiglyl Carnitine [cytosol] | several | - | - | -
C5DCtr: Transport of Glutaryl Carnitine | Glutaryl Carnitine [extracellular] ⇌ Glutaryl Carnitine [cytosol] | several | - | - | -
C6DCtr: Transport of Adipoyl Carnitine | Adipoyl Carnitine [extracellular] ⇌ Adipoyl Carnitine [cytosol] | several | - | - | -
C81CRNtr: Transport of Octenoyl Carnitine | Octenoyl Carnitine [extracellular] ⇌ Octenoyl Carnitine [cytosol] | several | - | - | -
C8CRNtr: Transport of Octanoyl Carnitine | L-octanoylcarnitine [extracellular] ⇌ L-octanoylcarnitine [cytosol] | several | - | - | -
C8DCtr: Transport of Suberyl Carnitine | Suberyl Carnitine [extracellular] ⇌ Suberyl Carnitine [cytosol] | several | - | - | -
DDECCRNtr: Transport of Lauroyl Carnitine | Lauroyl Carnitine [extracellular] ⇌ Lauroyl Carnitine [cytosol] | several | - | - | -
DDECE1CRNtr: Transport of Dodecenoyl Carnitine | Dodecenoyl Carnitine [extracellular] ⇌ Dodecenoyl Carnitine [cytosol] | several | - | - | -
DECDICRNtr: Transport of Decadienoyl Carnitine | Decadienoyl Carnitine [extracellular] ⇌ Decadienoyl Carnitine [cytosol] | several | - | - | -
IVCRNtr: Transport of Isovaleryl Carnitine | Isovaleryl Carnitine [extracellular] ⇌ Isovaleryl Carnitine [cytosol] | several | - | - | -
TETDEC2CRntr: Transport of Tetradecadienoyl Carnitine | Tetradecadienoyl Carnitine [extracellular] ⇌ Tetradecadienoyl Carnitine [cytosol] | several | - | - | -
TETDECE1CRNtr: Transport of Tetradecenoyl Carnitine | Tetradecenoyl Carnitine [extracellular] ⇌ Tetradecenoyl Carnitine [cytosol] | several | - | - | -
BGLYtm: Intracellular Transport for Benzoyl-Glycine | hippurate [mitochondria] ⇌ hippurate [cytosol] | several | - | - | -
BGLYte: Transport of Hippurate (Benzoylglycine), Extracellular | hippurate [cytosol] ⇌ hippurate [extracellular] | several | - | - | -
PHEACGLYtm: Transport of Phenylacetylglycine, Mitochondrial | phenylacetylglycine [mitochondria] ⇌ phenylacetylglycine [cytosol] | several | - | - | -
HMR_8798: Transport of phenylacetylglycine | phenylacetylglycine [cytosol] ⇌ phenylacetylglycine [extracellular] | several | - | - | 19072164
HXAt1: Transport of Hexanoate (N-C6:0), Mitochondrial | Hexanoate (N-C6:0) [mitochondria] ⇌ Hexanoate (N-C6:0) [cytosol] | several | - | - | -
HXAt2: Transport of Hexanoate (N-C6:0), Peroxisome | Hexanoate (N-C6:0) [peroxisome] ⇌ Hexanoate (N-C6:0) [cytosol] | several | - | - | -
HXAt3: Transport of Hexanoate (N-C6:0), Extracellular | Hexanoate (N-C6:0) [cytosol] ⇌ Hexanoate (N-C6:0) [extracellular] | several | - | - | -
LHCYSTINt: Transport of Homocystine | L-Homocystine [cytosol] ⇌ L-Homocystine [extracellular] | several | - | - | -
PA_HStm: Transport of Phosphatidate, Mitochondrial | phosphatidate-LD-TAG pool [cytosol] ⇌ phosphatidate-LD-TAG pool [mitochondria] | several | 3.2.1.18 | - | 22041191
3MOXTYRESSte: 3-Methoxytyramine Secretion via Secretory Vesicle (ATP Driven) | 3 3-methoxytyramine [cytosol] + 2 ATP [cytosol] + 2 H2O [cytosol] → 2 ADP [cytosol] + 2 H+ [cytosol] + 2 Pi [cytosol] + 3 3-methoxytyramine [extracellular] | several | - | - | 21749716
HCYSte: Homocysteine Transport, Extracellular | homocysteine [extracellular] ⇌ homocysteine [cytosol] | several | - | - | 21749716
The: Proton Diffusion | H+ [extracellular] ⇌ H+ [cytosol] | several | - | - | 21749716
CORE4t: Core4 (Mucin O-Glycan) Export | core 4 [Golgi apparatus] → core 4 [extracellular] | several | - | - | 25901891
CORE5t: Core5 (Mucin O-Glycan) Export | core 5 [Golgi apparatus] → core 5 [extracellular] | several | - | - | 25901891
CORE7t: Core7 (Mucin O-Glycan) Export | core 7 [Golgi apparatus] → core 7 [extracellular] | several | - | - | 25901891
CORE8t: Core8 (Mucin O-Glycan) Export | core 8 [Golgi apparatus] → core 8 [extracellular] | several | - | - | 25901891
DST_ANTIGENt: Dst_Antigen (Mucin O-Glycan) Export | disialyl-T antigen [Golgi apparatus] → disialyl-T antigen [extracellular] | several | - | - | 25901891
GALAMtr: Galactosamine Import | D-Galactosamine [extracellular] ⇌ D-Galactosamine [cytosol] | several | - | - | 25901891
MK10t: Menaquinone Secretion/ Uptake (Menaquinone 10) | Menaquinone-10 [cytosol] ⇌ Menaquinone-10 [extracellular] | several | - | - | 25901891
MK11t: Menaquinone Secretion/ Uptake (Menaquinone 11) | Menaquinone-11 [cytosol] ⇌ Menaquinone-11 [extracellular] | several | - | - | 25901891
MK7t: Menaquinone Secretion/ Uptake (Menaquinone 7) | Menaquinone-7 [cytosol] ⇌ Menaquinone-7 [extracellular] | several | - | - | 25901891
MK9t: Menaquinone Secretion/ Uptake (Menaquinone 9) | Menaquinone-9 [cytosol] ⇌ Menaquinone-9 [extracellular] | several | - | - | 25901891
S2L2N2M2Mt: De-Fuc Form of Pa6 (W/O Peptide Linkage) Transport, Lysosome to Extracellular | de-Fuc form of PA6 (wo peptide linkage) [extracellular] ⇌ de-Fuc form of PA6 (wo peptide linkage) [cytosol] | several | - | - | 25901891
STN_ANTIGENt: Stn_Antigen (Mucin O-Glycan) Export | sialyl-Tn antigen [Golgi apparatus] → sialyl-Tn antigen [extracellular] | several | - | - | 25901891
LPAMt: Lipoamide Transport | H+ [extracellular] + lipoamide [extracellular] ⇌ H+ [cytosol] + lipoamide [cytosol] | several | 3.1.1.23 | - | 17536819
LPAMtm: Transport of Lipoamide, Mitochondrial | lipoamide [cytosol] + H+ [inner mitochondria] → H+ [mitochondria] + lipoamide [mitochondria] | several | - | - | -
F1Ate: Transport of F1Alpha, Lysosomal | F1alpha [extracellular] ⇌ F1alpha [lysosome] | several | 6.2.1.2 | - | -
HMR_8259 | F1alpha [Golgi apparatus] ⇌ F1alpha [lysosome] | several | - | - | -
F1Ate2: Transport of F1Alpha, Golgi Apparatus | F1alpha [extracellular] ⇌ F1alpha [Golgi apparatus] | several | - | - | -
GNCORE1t: Transport of gncore  1, Golgi Apparatus | glcnac-alpha-1,4-core 1 [Golgi apparatus] ⇌ glcnac-alpha-1,4-core 1 [cytosol] | several | - | - | -
GNCORE1te: Extracellular Transport of gncore  1 | glcnac-alpha-1,4-core 1 [cytosol] ⇌ glcnac-alpha-1,4-core 1 [extracellular] | several | - | - | -
34HPLtm: Transport of 3-(4-Hydroxyphenyl)Lactate, Mitochondrial | 4-hydroxyphenyllactate [cytosol] + H+ [cytosol] ⇌ H+ [mitochondria] + 4-hydroxyphenyllactate [mitochondria] | several | - | - | -
3HMPtm: Transport of 3-Hydroxy-Isobutyrate, Mitochondrial | 3-hydroxyisobutyrate [mitochondria] → 3-hydroxyisobutyrate [cytosol] | several | - | - | -
3HMPtd: Transport of 3-Hydroxy-2-Methylpropanoate, Diffusion | 3-hydroxyisobutyrate [cytosol] ⇌ 3-hydroxyisobutyrate [extracellular] | several | 3.1.1.4 | - | -
3HPPtm: Transport of 3-Hydroxypropionate, Mitochondrial | hydracrylate [cytosol] ⇌ hydracrylate [mitochondria] | several | - | - | -
ACGLUtm: Transport of N-Acetyl-L-Glutamate, Mitochondrial | N-acetyl-L-glutamate [cytosol] ⇌ N-acetyl-L-glutamate [mitochondria] | several | 6.2.1.2 | - | -
PGP_hs_tm: Transport of Phosphatidyl Glycerol Phosphate, Mitochondrial | PGP-CL pool [mitochondria] ⇌ PGP-CL pool [cytosol] | several | 6.2.1.2 | - | -
CE2934t: Transport of O-Methylhippurate, Extracellular | O-methylhippurate [cytosol] ⇌ O-methylhippurate [extracellular] | several | - | - | 4436409
LTHSTRLtr: Transport of 5Alpha-Cholest-7-En-3Beta-Ol, Endoplasmatic Reticulum | lathosterol [cytosol] ⇌ lathosterol [endoplasmic reticulum] | several | - | - | -
PGLYCtm: Transport of Phosphatidylglycerol, Endoplasmatic Reticulum | PG-CL pool [mitochondria] ⇌ PG-CL pool [cytosol] | several | - | - | -
PGLYCt: Phosphatidylglycerol Transport | PG-CL pool [extracellular] ⇌ PG-CL pool [cytosol] | several | 3.1.3.18 | - | 2164460, 6290284
PGLYCABCte: Phosphatidylglycerol Transport by ABCa3 | ATP [cytosol] + H2O [cytosol] + PG-CL pool [cytosol] → ADP [cytosol] + H+ [cytosol] + Pi [cytosol] + PG-CL pool [extracellular] | several | - | ABCA3 | -
DXTRNt: Transport of Phosphorylase-Limit Dextrin | glycogenin G4G4 [cytosol] ⇌ glycogenin G4G4 [extracellular] | several | - | - | -
DHCHOLESTANATEATP: Transport of 3Alpha, 7Alpha-Dihydroxy-5Beta-Cholestanate, Active Transport | 3alpha,7alpha-dihydroxy-5beta-cholestanate [cytosol] + ATP [cytosol] + H2O [cytosol] → ADP [cytosol] + H+ [cytosol] + Pi [cytosol] + 3alpha,7alpha-dihydroxy-5beta-cholestanate [extracellular] | several | - | ABCC11 or ABCC3 or ABCB11 | 19498215
DHCHOLESTANATEt: Transport of 3Alpha, 7Alpha-Dihydroxy-5Beta-Cholestanate, Sodium Symport | 3alpha,7alpha-dihydroxy-5beta-cholestanate [cytosol] + Na+ [cytosol] ⇌ Na+ [extracellular] + 3alpha,7alpha-dihydroxy-5beta-cholestanate [extracellular] | several | - | SLC10A1 | 19498215
THCHOLSTOICATP: Transport of 3Alpha, 7Alpha, 12Alpha-Trihydroxy-5Beta-Cholestanoate, Active Transport | 3alpha,7alpha,12alpha-trihydroxy-5beta-cholestanate [cytosol] + ATP [cytosol] + H2O [cytosol] → ADP [cytosol] + H+ [cytosol] + Pi [cytosol] + 3alpha,7alpha,12alpha-trihydroxy-5beta-cholestanate [extracellular] | several | - | ABCC11 or ABCC3 or ABCB11 | 19498215
THCHOLSTOICt: Transport of 3Alpha, 7Alpha, 12Alpha-Trihydroxy-5Beta-Cholestanoate, Sodium Symport | 3alpha,7alpha,12alpha-trihydroxy-5beta-cholestanate [cytosol] + Na+ [cytosol] ⇌ Na+ [extracellular] + 3alpha,7alpha,12alpha-trihydroxy-5beta-cholestanate [extracellular] | several | - | SLC10A1 | 19498215
XOL7AH3ATP: Transport of 5Beta-Cholestane-3Alpha, 7Alpha, 26-Triol, Active Transport | 5beta-cholestane-3alpha,7alpha,26-triol [cytosol] + ATP [cytosol] + H2O [cytosol] → ADP [cytosol] + H+ [cytosol] + Pi [cytosol] + 5beta-cholestane-3alpha,7alpha,26-triol [extracellular] | several | - | ABCC11 or ABCC3 or ABCB11 | 19498215
XOL7AH3t: Transport of 5Beta-Cholestane-3Alpha, 7Alpha, 26-Triol, Sodium Symport | 5beta-cholestane-3alpha,7alpha,26-triol [cytosol] + Na+ [cytosol] ⇌ Na+ [extracellular] + 5beta-cholestane-3alpha,7alpha,26-triol [extracellular] | several | - | SLC10A1 | 19498215
7KILTCHOLATP: Transport of 7-Ketolithocholate, Active Transport | ATP [cytosol] + H2O [cytosol] + 7-Ketolithocholate [cytosol] → ADP [cytosol] + H+ [cytosol] + Pi [cytosol] + 7-Ketolithocholate [extracellular] | several | - | ABCC11 or ABCC3 or ABCB11 | 19498215
7KILTCHOLt: Transport of 7-Ketolithocholate, Sodium Symport | Na+ [cytosol] + 7-Ketolithocholate [cytosol] ⇌ Na+ [extracellular] + 7-Ketolithocholate [extracellular] | several | - | SLC10A1 | 19498215
MK8t: Menaquinone Secretion/ Uptake (Menaquinone 8) | Menaquinone-8 [cytosol] ⇌ Menaquinone-8 [extracellular] | several | - | - | 25901891
PHPYRte: Transport of Phenylpyruvate via Proton Symport | H+ [extracellular] + phenylpyruvate [extracellular] ⇌ H+ [cytosol] + phenylpyruvate [cytosol] | several | - | SLC16A1 or SLC16A7 or SLC16A3 or ENSAMEG00000028802 | 4418160
PHPYRtm: Transport of Phenylpyruvate via Proton Symport, Mitochondrial | H+ [mitochondria] + phenylpyruvate [mitochondria] ⇌ H+ [cytosol] + phenylpyruvate [cytosol] | several | - | MPC2 and MPC1 | 22883228, 25748677
3MOX4HOXMtm: Transport of 3-Methoxy-4-Hydroxymandelate, Mitochondrial | vanillylmandelate [mitochondria] → vanillylmandelate [cytosol] | several | - | - | 15317907
3MOX4HOXMte: Transport 3-Methoxy-4-Hydroxymandelate, Extracellular | vanillylmandelate [cytosol] → vanillylmandelate [extracellular] | several | - | - | 15317907
GLXte: Transport of Glyoxylate, Extracellular | glyoxalate [cytosol] → glyoxalate [extracellular] | several | - | - | 17055076, 23966945
CE4970tm: 2-Methylbutyrylglycine Transport, Mitochondrial | 2-methylbutyrylglycine [mitochondria] → 2-methylbutyrylglycine [cytosol] | several | - | - | -
CE2026tm: 3-Methyl-Crotonyl-Glycine Transport, Mitochondrial | 3-methylcrotonoylglycine [mitochondria] → 3-methylcrotonoylglycine [cytosol] | several | - | - | -
CE4968tm: Isovalerylglycine Transport, Mitochondrial | isovalerylglycine [mitochondria] → isovalerylglycine [cytosol] | several | - | - | -
ACTYRtc: Transport of N-Acetyl-Tyrosine into Cytosol | N-Acetyl-Tyrosine [mitochondria] → N-Acetyl-Tyrosine [cytosol] | several | - | - | 7705801, 2507878, 11005799
ACTYRte: Secretion of N-Acetyl-Tyrosine | N-Acetyl-Tyrosine [cytosol] → N-Acetyl-Tyrosine [extracellular] | several | - | - | 7705801, 2507878, 11005799
SUCACETOte: Transport of Succinylacetone | Succinylacetone [cytosol] → Succinylacetone [extracellular] | several | - | - | -
NACVANALAtm: Transport of Acetyl-Vanilalanine | N-Acetylvanilalanine [mitochondria] → N-Acetylvanilalanine [cytosol] | several | - | - | -
NACVANALAte: Secretion of Acetyl-Vanilalanine | N-Acetylvanilalanine [cytosol] → N-Acetylvanilalanine [extracellular] | several | - | - | -
VANILLACte: Secretion of Vanil-Lactate | Vanil-Lactate [cytosol] → Vanil-Lactate [extracellular] | several | - | - | -
2H3MVte: Transport of 2-Hydroxy-3-Methyl-Valerate | 2-Hydroxy-3-Methyl-Valerate [cytosol] ⇌ 2-Hydroxy-3-Methyl-Valerate [extracellular] | several | - | - | -
2HIVte: Transport of 2-Hydroxy-Isovalerate | 2-Hydroxy-Isovalerate [cytosol] ⇌ 2-Hydroxy-Isovalerate [extracellular] | several | - | - | -
2M3HBUtm: Transport of 2-Methyl-3-Hydroxy-Butyrate, Mitochondrial | 2-Methyl-3-Hydroxy-Butyrate [mitochondria] → 2-Methyl-3-Hydroxy-Butyrate [cytosol] | several | - | - | -
2M3HBUte: Transport of 2-Methyl-3-Hydroxy-Butyrate, Extracellular | 2-Methyl-3-Hydroxy-Butyrate [cytosol] → 2-Methyl-3-Hydroxy-Butyrate [extracellular] | several | - | - | -
2M3OVACtm: Transport of 2-Methyl-3-Oxo-Valerate, Mitochondrial | 2-Methyl-3-Oxo-Valerate [mitochondria] → 2-Methyl-3-Oxo-Valerate [cytosol] | several | - | - | -
2M3HVACte: Transport of 2-Methyl-3-Hydroxy-Valerate | 2-Methyl-3-Hydroxy-Valerate [cytosol] → 2-Methyl-3-Hydroxy-Valerate [extracellular] | several | - | - | -
3H3MGLTte: Transport of 3-Hydroxy-3-Methyl-Glutarate | 3-Hydroxy-3-Methyl-Glutarate [cytosol] → 3-Hydroxy-3-Methyl-Glutarate [extracellular] | several | - | - | -
3MGLUTACtm: Transport of 3-Methyl-Glutaconate, Mitochondrial | 3-Methyl-Glutaconate [mitochondria] → 3-Methyl-Glutaconate [cytosol] | several | - | - | -
3MGLUTACte: Transport of 3-Methyl-Glutaconate, Extracellular | 3-Methyl-Glutaconate [cytosol] → 3-Methyl-Glutaconate [extracellular] | several | - | - | -
3MGLUTRte: Transport of 3-Methyl-Glutarate | 3-Methyl-Glutarate [cytosol] → 3-Methyl-Glutarate [extracellular] | several | - | - | -
PPIOGLYtm: Transport of Propionyl-Glycine, Mitochondrial | Propionyl-Glycine [mitochondria] → Propionyl-Glycine [cytosol] | several | - | - | -
PPIOGLYte: Transport of Propionyl-Glycine, Extracellular | Propionyl-Glycine [cytosol] → Propionyl-Glycine [extracellular] | several | - | - | -
MVLACte: Transport of Mevalonate-Lactone | Mevalonate-Lactone [cytosol] → Mevalonate-Lactone [extracellular] | several | - | - | 11522061
TIGGLYtm: Transport of Tiglylglycine, Mitochondrial | Tiglyl Glycine [mitochondria] → Tiglyl Glycine [cytosol] | several | - | - | -
TIGGLYte: Transport of Tiglylglycine, Extracellular | Tiglyl Glycine [cytosol] → Tiglyl Glycine [extracellular] | several | - | - | -
3OHGLUTACtm: Transport of 3-Hydroxy-Glutarate, Mitochondrial | 3-Hydroxy-Glutarate [mitochondria] → 3-Hydroxy-Glutarate [cytosol] | several | - | - | 16573641, 18348873, 16111821
3OHGLUTACte: Transport of 3-Hydroxy-Glutarate, Extracellular | 3-Hydroxy-Glutarate [cytosol] → 3-Hydroxy-Glutarate [extracellular] | several | - | - | 16573641, 18348873, 16111821
GLUTCONtm: Transport of Glutaconate, Mitochondrial | Glutaconate [mitochondria] → Glutaconate [cytosol] | several | - | - | 15922108
GLUTCONte: Transport of Glutaconate, Extracellular | Glutaconate [cytosol] → Glutaconate [extracellular] | several | - | - | 15922108
3HIVActm: Transport of 3-Hydroxy-Isovalerate, Mitochondrial | 3-Hydroxyisovaleric Acid [mitochondria] → 3-Hydroxyisovaleric Acid [cytosol] | several | - | - | 4684367, 7116632
3HIVActe: Transport of 3-Hydroxy-Isovalerate, Extracellular | 3-Hydroxyisovaleric Acid [cytosol] → 3-Hydroxyisovaleric Acid [extracellular] | several | - | - | 4684367, 7116632
3HADPACtxc: Transport of 3-Hydroxy-Adipate, Peroxisomal | 3-Hydroxy-Adipate [peroxisome] → 3-Hydroxy-Adipate [cytosol] | several | - | - | 2739576
3HADPACte: Transport of 3-Hydroxy-Adipate, Extracellular | 3-Hydroxy-Adipate [cytosol] → 3-Hydroxy-Adipate [extracellular] | several | - | - | 2739576
3OHSEBACtxc: Transportof 3-Hydroxy-Sebacic Acid, Peroxisomal | 3-Hydroxy-Sebacic Acid [peroxisome] → 3-Hydroxy-Sebacic Acid [cytosol] | several | - | - | 8295400, 14708889, 1444166
3OHSEBACte: Transport of 3-Hydroxy-Sebacic Acid, Extracellular | 3-Hydroxy-Sebacic Acid [cytosol] → 3-Hydroxy-Sebacic Acid [extracellular] | several | 2.3.1.1 | - | 8295400, 14708889, 1444166
3OHSUBACtxc: Transport of 3-Hydoxy-Suberic Acid, Peroxisomal | 3-Hydoxy-Suberic Acid [peroxisome] → 3-Hydoxy-Suberic Acid [cytosol] | several | - | - | 2001377
3OHSUBACte: Transport of 3-Hydoxy-Suberic Acid, Extracellular | 3-Hydoxy-Suberic Acid [cytosol] → 3-Hydoxy-Suberic Acid [extracellular] | several | - | - | 2001377
5OHHEXAte: Transport of 5-Hydroxy-Hexanoate, Extracellular | 5-Hydroxyhexanoic Acid [cytosol] → 5-Hydroxyhexanoic Acid [extracellular] | several | 2.6.1.2 | - | 8371066
7OHOCTAte: Transport of 7-Hydroxy-Octanoate, Extracellular | 7-Hydroxy-Octanoate [cytosol] → 7-Hydroxy-Octanoate [extracellular] | several | - | - | 8799296, 2094705
ETHMALACte: Transport of Ethylmalonic Acid | Ethylmalonic Acid [cytosol] → Ethylmalonic Acid [extracellular] | several | - | - | 500826, 8283379, 22133302, 8725270
HEXGLYte: Transport of Hexanoyl-Glycine | Hexanoyl-Glycine [cytosol] → Hexanoyl-Glycine [extracellular] | several | - | - | 500826, 8283379, 22133302, 8725270
METHSUCCte: Transport of Methyl-Succinate | Methyl-Succinate [cytosol] → Methyl-Succinate [extracellular] | several | - | - | 8799296, 2094705
SUBGLYte: Transport of Suberyl-Glycine | Suberyl-Glycine [cytosol] → Suberyl-Glycine [extracellular] | several | - | - | 2775902, 947635
4OHBUTtmc: Transport of 4-Hydroxy-Butyrate, Mitochondrial | 4-Hydroxy-Butyrate [mitochondria] → 4-Hydroxy-Butyrate [cytosol] | several | - | - | 9553943, 3126356
4OHBUTtce: Transport of 4-Hydroxy-Butyrate, Extracellular | 4-Hydroxy-Butyrate [cytosol] → 4-Hydroxy-Butyrate [extracellular] | several | - | - | 9553943, 3126356
AK2LGCHOLABCt: 1-Alkyl 2-Acylglycerol 3-Phosphocholine Transport | 1-alkyl-2-lysoglycerol-3-phosphocholine [cytosol] + ATP [cytosol] + H2O [cytosol] → 1-alkyl-2-lysoglycerol-3-phosphocholine [extracellular] + ADP [cytosol] + H+ [cytosol] + Pi [cytosol] | several | 3.6.3.44, 3.6.3.1 | ENSAMEG00000001034 or ABCA1 or ATP10A or ATP8B2 or ATP8B1 | 9070263, 11355874, 25947375
PAFABCt: Transport of 1-Alkyl 2-Acteylglycerol 3-Phosphocholine | 2-acetyl-1-alkyl-sn-glycero-3-phosphocholine [cytosol] + ATP [cytosol] + H2O [cytosol] → 2-acetyl-1-alkyl-sn-glycero-3-phosphocholine [extracellular] + ADP [cytosol] + H+ [cytosol] + Pi [cytosol] | several | 3.6.3.44, 3.6.3.1 | ENSAMEG00000001034 or ABCA1 or ATP10A or ATP8B2 or ATP8B1 | 9070263, 11355874, 25947375
SPHMYLN_HsSECt: Transport of Sphingomyeline | SM pool [cytosol] → SM pool [extracellular] | several | - | - | -
DIGALSGALSIDEATPte: Extracellular Transport of Digalactosylceramidesulfate, Active Transport | ATP [cytosol] + digalactosylceramidesulfate [cytosol] + H2O [cytosol] → ADP [cytosol] + digalactosylceramidesulfate [extracellular] + H+ [cytosol] + Pi [cytosol] | several | 3.6.3.44 | ABCC1 | -
SPHMYLN_HsATPte: Extracellular Transport of Sphingomyeline, Active Transport | ATP [cytosol] + H2O [cytosol] + SM pool [cytosol] → ADP [cytosol] + H+ [cytosol] + Pi [cytosol] + SM pool [extracellular] | several | 3.6.3.44 | ABCC1 | -
2HYDOGte: Transport of 2-Hydroxy-Glutarate, Extracellular | 2-Hydroxy-Glutarate [cytosol] → 2-Hydroxy-Glutarate [extracellular] | several | - | - | 16573641
GLUTARte: Transport of Glutarate, Extracellular | Glutarate [cytosol] → Glutarate [extracellular] | several | - | - | -
THEXDDtm: Transport of 7Z, 10Z-Hexadecadienoic Acid into Cytosol | 7Z,10Z-Hexadecadienoic Acid [mitochondria] + H+ [inner mitochondria] → H+ [mitochondria] + 7Z,10Z-Hexadecadienoic Acid [cytosol] | several | - | UCP1 | 20388489, 18628202, 11446442, 10428973
THEXDDte: Transport of 7Z, 10Z-Hexadecadienoic Acid into Extracellular Space | ATP [cytosol] + H2O [cytosol] + 7Z,10Z-Hexadecadienoic Acid [cytosol] → ADP [cytosol] + H+ [cytosol] + Pi [cytosol] + 7Z,10Z-Hexadecadienoic Acid [extracellular] | several | - | - | 24653705, 9831619, 5555776, 23104810
HEXDTRtm: Transport of 7, 10, 13-Hexadecatrienoic Acid into Cytosol | (Z,Z,Z)-7,10,13-Hexadecatrienoic Acid [mitochondria] + H+ [inner mitochondria] → H+ [mitochondria] + (Z,Z,Z)-7,10,13-Hexadecatrienoic Acid [cytosol] | several | - | UCP1 | 20388489, 18628202, 11446442, 10428973
HEXDTRte: Transport of 7, 10, 13-Hexadecatrienoic Acid into Extracellular Space | ATP [cytosol] + H2O [cytosol] + (Z,Z,Z)-7,10,13-Hexadecatrienoic Acid [cytosol] → ADP [cytosol] + H+ [cytosol] + Pi [cytosol] + (Z,Z,Z)-7,10,13-Hexadecatrienoic Acid [extracellular] | several | - | - | 24653705, 9831619, 5555776, 23104810
HPDECEtm: Transport of Trans-Delta-2-Heptadecanoic Acid, Mitochondrial | Trans-Delta-2-Heptadecanoic Acid [mitochondria] + H+ [inner mitochondria] → H+ [mitochondria] + Trans-Delta-2-Heptadecanoic Acid [cytosol] | several | - | UCP1 | 20388489, 18628202, 11446442, 10428973
HPDECEte: Transport of Trans-Delta-2-Heptadecanoic Acid, Extracellular | ATP [cytosol] + H2O [cytosol] + Trans-Delta-2-Heptadecanoic Acid [cytosol] → ADP [cytosol] + H+ [cytosol] + Pi [cytosol] + Trans-Delta-2-Heptadecanoic Acid [extracellular] | several | - | - | 24653705, 9831619, 5555776, 23104810
EIC21114TRte: Transport of Trans, Cis, Cis-2, 11, 14-Eicosatrienoic Acid | ATP [cytosol] + H2O [cytosol] + Trans,Cis,Cis-2,11,14-Eicosatrienoic Acid [cytosol] → ADP [cytosol] + H+ [cytosol] + Pi [cytosol] + Trans,Cis,Cis-2,11,14-Eicosatrienoic Acid [extracellular] | several | - | - | -
5EIPENCtm: Transport of 5, 8, 11, 14, 17-Eicosapentenoic Acid, Mitochondrial | 5,8,11,14,17-Eicosapentenoic Acid [mitochondria] + H+ [inner mitochondria] → H+ [mitochondria] + 5,8,11,14,17-Eicosapentenoic Acid [cytosol] | several | - | UCP1 | 20388489, 18628202, 11446442, 10428973
5EIPENCte: Transport of 5, 8, 11, 14, 17-Eicosapentenoic Acid, Extracellular Space | ATP [cytosol] + H2O [cytosol] + 5,8,11,14,17-Eicosapentenoic Acid [cytosol] → ADP [cytosol] + H+ [cytosol] + Pi [cytosol] + 5,8,11,14,17-Eicosapentenoic Acid [extracellular] | several | - | - | 24653705, 9831619, 5555776, 23104810
CE2006te: Transport (ATP-Dependent) into Extracellular Space | 4-hydroxy-2-nonenal [cytosol] + ATP [cytosol] + H2O [cytosol] → ADP [cytosol] + H+ [cytosol] + Pi [cytosol] + 4-hydroxy-2-nonenal [extracellular] | several | 3.6.3.44 | ABCC1 | 17121932
GLCRt1: Transport by Glut-5 Transporter into Extracellular Space | D-glucarate [extracellular] ⇌ D-glucarate [cytosol] | several | - | LOC100478578 | 23084044
2HYOXPLCte: 2-Hydroxyphenylacetate Proton Symport, Cytosol | 2-hydroxyphenylacetate [cytosol] + H+ [cytosol] ⇌ H+ [extracellular] + 2-hydroxyphenylacetate [extracellular] | several | 3.6.3.44 | SLC16A1 or ENSAMEG00000028802 | 15686408
N8ASPMDte: N (8)-Acetylspermidinium Transport, Cytosol | N8-acetylspermidine [cytosol] ⇌ N8-acetylspermidine [extracellular] | several | - | SLC22A1 | 23851697
MHISTAte: Facilitated Diffusion Through Uniport Oct1 into Extracellular Space | N-methylhistamine [cytosol] ⇌ N-methylhistamine [extracellular] | several | 3.6.3.44 | SLC22A3 | 12883891, 16648665
CE4890te2: Facilitated Diffusion Through Uniport Oct2 into Extracellular Space | N-methylsalsolinol [cytosol] ⇌ N-methylsalsolinol [extracellular] | several | - | LOC100476246 | 17460754
CE4890te: Transport by Pmat Transporter into Extracellular Space | H+ [cytosol] + N-methylsalsolinol [cytosol] ⇌ H+ [extracellular] + N-methylsalsolinol [extracellular] | several | 3.6.3.44 | SLC29A4 | 26376205
C09642te: Facilitated Diffusion Through Uniport Oct2 into Extracellular Space | salsolinol [cytosol] ⇌ salsolinol [extracellular] | several | 3.6.3.44 | LOC100476246 | 17460754
2OBUTt: Transport by Monocarboxylate Transporter-2 into Extracellular Space | H+ [extracellular] + 2-oxobutyrate [extracellular] ⇌ 2-oxobutyrate [cytosol] + H+ [cytosol] | several | - | SLC16A7 | 9786900
HMR_5348 | 2-oxobutyrate [cytosol] + H+ [cytosol] → 2-oxobutyrate [mitochondria] + H+ [mitochondria] | several | - | SLC16A1 or SLC16A5 or SLC16A7 or SLC16A8 or SLC16A6 or SLC16A4 or SLC16A3 or ENSAMEG00000028802 | 12107270, 12739169, 12829793, 17245649, 18375207, 8476015, 8557697, 9786900
HMR_5349 | 2-oxobutyrate [mitochondria] + H+ [inner mitochondria] → 2-oxobutyrate [cytosol] + H+ [mitochondria] | several | - | SLC16A1 or SLC16A5 or SLC16A7 or SLC16A8 or SLC16A6 or SLC16A4 or SLC16A3 or ENSAMEG00000028802 | 17603022, 6240978, 7876265
PPP9ABCte: Transport by ABCg2 into Extracellular Space | ATP [cytosol] + H2O [cytosol] + protoporphyrin [cytosol] → ADP [cytosol] + H+ [cytosol] + Pi [cytosol] + protoporphyrin [extracellular] | several | 3.6.3.44 | ABCG2 | 20705604
TYMte2: Tyraminium Proton Symport, Cytosol | H+ [cytosol] + tyramine [cytosol] ⇌ H+ [extracellular] + tyramine [extracellular] | several | 3.6.3.44 | SLC29A4 | 16099839
TYMte: Tyraminium Transport, Cytosol | tyramine [cytosol] ⇌ tyramine [extracellular] | several | 3.6.3.44 | SLC22A3 or LOC100476246 or SLC22A1 | 16722235
TRYPTAte: Tryptaminium Transport, Cytosol | H+ [cytosol] + tryptamine [cytosol] ⇌ H+ [extracellular] + tryptamine [extracellular] | several | - | SLC29A4 | 16099839, 22396231
SELMETHte: Transport in via Sodium Symport into Extracellular Space | Na+ [extracellular] + selenomethionine [extracellular] → Na+ [cytosol] + selenomethionine [cytosol] | several | - | (SLC6A19 and ENSAMEG00000030273) or (SLC6A19 and ACE2) or SLC38A1 or SLC38A2 or SLC22A5 | 2723818
SELMETHt2e: Assumed Passive Diffusion into Extracellular Space | selenomethionine [extracellular] ⇌ selenomethionine [cytosol] | several | - | - | -
CE7085te: Transport (ATP-Dependent) into Extracellular Space | 5(S)-HEPE [cytosol] + ATP [cytosol] + H2O [cytosol] → ADP [cytosol] + H+ [cytosol] + Pi [cytosol] + 5(S)-HEPE [extracellular] | several | - | ABCC1 or ABCC4 | 18353444, 23945567
CE7096te: Transport (ATP-Dependent) into Extracellular Space | 5,15-DiHETE [cytosol] + ATP [cytosol] + H2O [cytosol] → ADP [cytosol] + H+ [cytosol] + Pi [cytosol] + 5,15-DiHETE [extracellular] | several | 3.6.3.44 | ABCC1 or ABCC4 | 18353444, 23945567
CE4877te: Transport (ATP-Dependent) into Extracellular Space | 15-deoxy-prostaglandin J2 [cytosol] + ATP [cytosol] + H2O [cytosol] → ADP [cytosol] + H+ [cytosol] + Pi [cytosol] + 15-deoxy-prostaglandin J2 [extracellular] | several | - | ABCC1 or ABCC4 | 12835412, 18353444
CE1447te: Transport (ATP-Dependent) into Extracellular Space | 11-dehydro-thromboxane B2 [cytosol] + ATP [cytosol] + H2O [cytosol] → ADP [cytosol] + H+ [cytosol] + Pi [cytosol] + 11-dehydro-thromboxane B2 [extracellular] | several | 3.6.3.44 | ABCC1 or ABCC4 | 12835412, 18353444
CE2705t: Transport by Ent1/Ent2 into Extracellular Space | quinonoid dihydrobiopterin [extracellular] ⇌ quinonoid dihydrobiopterin [cytosol] | several | - | SLC29A1 or SLC29A2 | 20956085
SPHS1Pt2e: Export Mediated by ATP Binding Cassette (ABC) Transporters | ATP [cytosol] + H2O [cytosol] + sphingosine-1-phosphate [cytosol] → ADP [cytosol] + H+ [cytosol] + Pi [cytosol] + sphingosine-1-phosphate [extracellular] | several | 3.6.3.44 | ABCA1 or ABCC1 | -
13DAMPPte: Facilitated Diffusion Through Uniport Octs Transporters into Extracellular Space | 1,3-diaminopropane [cytosol] ⇌ 1,3-diaminopropane [extracellular] | several | - | SLC22A3 or LOC100476246 or SLC22A1 | 23458604, 21128598
34DHPHAte: (3, 4-Dihydroxyphenyl)Acetate (Dopac) Transport, Cytosol | 3,4-dihydroxyphenylacetate [cytosol] ⇌ 3,4-dihydroxyphenylacetate [extracellular] | several | - | SLC22A8 or SLC22A6 | 14737013
34DHOXMANDte: 3, 4-Dihydroxymandelate Transport, Cytosol | 3,4-dihydroxymandelate [cytosol] ⇌ 3,4-dihydroxymandelate [extracellular] | several | - | SLC22A8 or SLC22A6 | 14737013
CE6205te: 5-Methoxytryptophol Transport, Cytosol | 5-methoxytryptophol [cytosol] ⇌ 5-methoxytryptophol [extracellular] | several | - | SLC22A8 or SLC22A6 | 14737013
ISOBUTtm: Transport of Isobutyrylglycine into Cytosol | isobutyrylglycine [mitochondria] → isobutyrylglycine [cytosol] | several | - | - | 20836999
ISOBUTte: Transport of Isobutyrylglycine into Extracellular Space | isobutyrylglycine [cytosol] → isobutyrylglycine [extracellular] | several | 3.1.2.2 | - | 20836999
NACCYStm: Transport of N-Acetyl-L-Cysteine into Cytosol | N-acetyl-L-cysteine [mitochondria] ⇌ N-acetyl-L-cysteine [cytosol] | several | - | - | -
NACCYSte: Transport of N-Acetyl-L-Cysteine into Extracellular Space | N-acetyl-L-cysteine [cytosol] ⇌ N-acetyl-L-cysteine [extracellular] | several | - | - | -
T4HCINNMtm: Transport of Trans-4-Coumarate, Mitochondrial | 4-coumarate [mitochondria] ⇌ 4-coumarate [cytosol] | several | - | - | -
4HBZte: Transport of 4-Hydroxybenzoate, Extracellular Space | 4-hydroxybenzoate [cytosol] → 4-hydroxybenzoate [extracellular] | several | - | - | -
SUCSALtm: Transport of Succinic Semialdehyde, Mitochondrial | succinate semialdehyde [mitochondria] ⇌ succinate semialdehyde [cytosol] | several | - | - | -
SUCSALte: Transport of Succinic Semialdehyde, Extracellular Space | succinate semialdehyde [cytosol] ⇌ succinate semialdehyde [extracellular] | several | 3.1.2.2 | - | -
CE7081tr: Transport of 15(R)-HEPE, Endoplasmatic Reticulum, Active Transport | 15(R)-HEPE [endoplasmic reticulum] + ATP [endoplasmic reticulum] + H2O [endoplasmic reticulum] → 15(R)-HEPE [cytosol] + ADP [endoplasmic reticulum] + H+ [endoplasmic reticulum] + Pi [endoplasmic reticulum] | several | - | - | 24653705, 9831619, 5555776, 23104810
CE7081tm: Transport of 15(R)-HEPE, Extracellular Space, Active Transport | 15(R)-HEPE [cytosol] + ATP [cytosol] + H2O [cytosol] → ADP [cytosol] + H+ [cytosol] + Pi [cytosol] + 15(R)-HEPE [extracellular] | several | 3.1.2.2 | - | 24653705, 9831619, 5555776, 23104810
EGMEtr: Transport of Succinic Semialdehyde, Mitochondrial | ecgonine-methyl ester [endoplasmic reticulum] ⇌ ecgonine-methyl ester [cytosol] | several | - | - | -
EGMEte: Transport of Succinic Semialdehyde, Extracellular Space | ecgonine-methyl ester [cytosol] ⇌ ecgonine-methyl ester [extracellular] | several | - | - | -
12HARACHDtr: Transport of 12 Hydroxy Arachidonic Acid, Endoplasmatic Reticulum, Active Transport | 12-hydroxy-arachidonate [endoplasmic reticulum] + ATP [endoplasmic reticulum] + H2O [endoplasmic reticulum] → ADP [endoplasmic reticulum] + H+ [endoplasmic reticulum] + Pi [endoplasmic reticulum] + 12-hydroxy-arachidonate [cytosol] | several | - | - | 9831619, 5555776, 23104810
12HARACHDte: Transport of 12 Hydroxy Arachidonic Acid, Extracellular Space, Active Transport | ATP [cytosol] + H2O [cytosol] + 12-hydroxy-arachidonate [cytosol] → ADP [cytosol] + H+ [cytosol] + Pi [cytosol] + 12-hydroxy-arachidonate [extracellular] | several | - | - | 9831619, 5555776, 23104810
18HARACHDtr: Transport of 18 Hydroxy Arachidonic Acid, Endoplasmatic Reticulum, Active Transport | 18-hydroxy-arachidonate [endoplasmic reticulum] + ATP [endoplasmic reticulum] + H2O [endoplasmic reticulum] → ADP [endoplasmic reticulum] + H+ [endoplasmic reticulum] + Pi [endoplasmic reticulum] + 18-hydroxy-arachidonate [cytosol] | several | - | - | 9831619, 5555776, 23104810
18HARACHDte: Transport of 18 Hydroxy Arachidonic Acid, Extracellular Space, Active Transport | ATP [cytosol] + H2O [cytosol] + 18-hydroxy-arachidonate [cytosol] → ADP [cytosol] + H+ [cytosol] + Pi [cytosol] + 18-hydroxy-arachidonate [extracellular] | several | - | - | 9831619, 5555776, 23104810
SQLtr: Transport of Squalene, Endoplasmatic Reticulum, within Chylomicron | squalene [endoplasmic reticulum] → squalene [cytosol] | several | - | - | 10998465
SQLte: Transport of Squalene, Extracellular Space, within Chylomicron | squalene [cytosol] → squalene [extracellular] | several | - | - | 10998465
5G2OXPTtx: Transport of 5-Guanidino-2-Oxopentanoic Acid, Peroxisomal | 5-guanidino-2-oxopentanoate [peroxisome] ⇌ 5-guanidino-2-oxopentanoate [cytosol] | several | - | - | -
5G2OXPTte: Transport of 5-Guanidino-2-Oxopentanoic Acid, Extracellular | 5-guanidino-2-oxopentanoate [cytosol] ⇌ 5-guanidino-2-oxopentanoate [extracellular] | several | - | - | -
DHEAte: Transport of 3Beta-Hydroxyandrost-5-En-17-One | ATP [cytosol] + dehydroepiandrosterone [cytosol] + H2O [cytosol] → ADP [cytosol] + H+ [cytosol] + Pi [cytosol] + dehydroepiandrosterone [extracellular] | several | - | - | 15448171
EANDRSTRNtr: Transport of 16Alpha-Hydroxydehydroepiandrosterone, Endoplasmatic Reticulum | 16alpha-hydroxydehydroepiandrosterone [endoplasmic reticulum] + ATP [cytosol] + H2O [cytosol] → ADP [cytosol] + H+ [cytosol] + Pi [cytosol] + 16alpha-hydroxydehydroepiandrosterone [cytosol] | several | - | - | 15290871
ANDRSTANDRtr: Transport of 5Alpha-Androstane-3, 17-Dione, Endoplasmatic Reticulum | 5alpha-androstane-3,17-dione [endoplasmic reticulum] + ATP [cytosol] + H2O [cytosol] → 5alpha-androstane-3,17-dione [cytosol] + ADP [cytosol] + H+ [cytosol] + Pi [cytosol] | several | - | - | 15290871
ESTRONEte: Transport of Estrone, Extracellular | ATP [cytosol] + estrone [cytosol] + H2O [cytosol] → ADP [cytosol] + H+ [cytosol] + Pi [cytosol] + estrone [extracellular] | several | - | - | 15290871, 11105986
C05298te: Transport of 2-Hydroxyestrone, Extracellular | 2-hydroxyestrone [cytosol] + ATP [cytosol] + H2O [cytosol] → ADP [cytosol] + H+ [cytosol] + Pi [cytosol] + 2-hydroxyestrone [extracellular] | several | - | - | 15290871, 11105986
HC02020tr: Transport of Cholesterol-Ester-Palm, Endoplasmatic Reticulum, within Lipoproteins | cholesterol-ester-palm [endoplasmic reticulum] → cholesterol-ester-palm [cytosol] | several | - | - | 10998465
HC02020te: Transport of Cholesterol-Ester-Palm, Extracellular Space, within Lipoproteins | cholesterol-ester-palm [cytosol] → cholesterol-ester-palm [extracellular] | several | - | - | 10998465
XOL24OHtr: Transport of (24S)-24-Hydroxycholesterol, Endoplasmatic Reticulum, within Lipoproteins | 24-hydroxycholesterol [endoplasmic reticulum] → 24-hydroxycholesterol [cytosol] | several | - | - | 10998465
XOL24OHte: Transport of (24S)-24-Hydroxycholesterol, Extracellular Space, within Lipoproteins | 24-hydroxycholesterol [cytosol] → 24-hydroxycholesterol [extracellular] | several | - | - | 10998465
XOL25OHtr: Transport of 25-Hydroxycholesterol, Endoplasmatic Reticulum, within Lipoproteins | 25-hydroxycholesterol [endoplasmic reticulum] → 25-hydroxycholesterol [cytosol] | several | - | - | 10998465
XOL25OHte: Transport of 25-Hydroxycholesterol, Extracellular Space, within Lipoproteins | 25-hydroxycholesterol [cytosol] → 25-hydroxycholesterol [extracellular] | several | - | - | 10998465
DSMSTEROLtr: Transport of Desmosterol, Endoplasmatic Reticulum, within Lipoproteins | desmosterol [endoplasmic reticulum] → desmosterol [cytosol] | several | - | - | 10998465
DSMSTEROLte: Transport of Desmosterol, Extracellular Space, within Lipoproteins | desmosterol [cytosol] → desmosterol [extracellular] | several | - | - | 10998465
3ITYR_Lte: Transport of 3-Iodo-L-Tyrosine | 3-iodo-L-tyrosine [cytosol] + Na+ [extracellular] ⇌ Na+ [cytosol] + 3-iodo-L-tyrosine [extracellular] | several | - | - | -
35DIODTYRte: Transport of 3, 5-Diiodo-L-Tyrosine | 3,5-diiodo-L-tyrosine [cytosol] + Na+ [extracellular] ⇌ Na+ [cytosol] + 3,5-diiodo-L-tyrosine [extracellular] | several | - | - | -
13_CIS_RETNte: Transport of 13-Cis-Retinoate | 13-cis-retinoate [cytosol] ⇌ 13-cis-retinoate [extracellular] | several | - | - | -
CE1617te: Transport of 9-Cis-Retinoate | 9-cis-retinoate [cytosol] ⇌ 9-cis-retinoate [extracellular] | several | - | - | -
HC00460te: 2, 5-Dihydroxybenzoate Diffusion, Cytosol | 2,5-dihydroxybenzoate [cytosol] ⇌ 2,5-dihydroxybenzoate [extracellular] | several | - | - | -
FNA5MOXAMte: Formyl-N-Acetyl-5-Methoxykynurenamine Diffusion, Cytosol | formyl-N-acetyl-5-methoxykynurenamine [cytosol] ⇌ formyl-N-acetyl-5-methoxykynurenamine [extracellular] | several | - | - | -